MapMan bin: RNA processing > organelle machinery > pre-mRNA splicing > mitochondrial RNA splicing > group-II intron splicing > splicing factor (WTF9)
Species: Aegilops tauschii
Database: MapMan bin assignment (PLAZA 5.0)
Identifier: 16.11.4.2.1.7
Parent bin: RNA processing > organelle machinery > pre-mRNA splicing > mitochondrial RNA splicing > group-II intron splicing

Genes assigned to this bin (1):
- AET5Gv20990800
